L-lysine biosynthesis via AAA pathway in Paracoccus suum

Class: Amino-acid biosynthesis. Proteins placed by automatic annotation (unreviewed entries).

Sub-pathway: L-lysine from L-alpha-aminoadipate (fungal route)
Step 3 of 3: saccharopine dehydrogenase (NAD(+), L-lysine-forming) (EC 1.5.1.7). Genes: DRW48_02850 (A0A344PHB4)
  L-saccharopine + NAD(+) + H2O = L-lysine + 2-oxoglutarate + NADH + H(+) [RHEA:12440]
